Riboflavin biosynthesis in Eremothecium sinecaudum

Class: Cofactor biosynthesis. Proteins placed by automatic annotation (unreviewed entries).

Sub-pathway: 2-hydroxy-3-oxobutyl phosphate from D-ribulose 5-phosphate
Step 1 of 1: 3,4-dihydroxy-2-butanone-4-phosphate synthase (EC 4.1.99.12). Genes: AW171_hschr224 (A0A109UVV0)
  D-ribulose 5-phosphate = (2S)-2-hydroxy-3-oxobutyl phosphate + formate + H(+) [RHEA:18457]

Sub-pathway: riboflavin from 2-hydroxy-3-oxobutyl phosphate and 5-amino-6-(D-ribitylamino)uracil
Step 1 of 2: 6,7-dimethyl-8-ribityllumazine synthase (EC 2.5.1.78). Genes: AW171_hschr53018 (A0A0X8HTA7)
  (2S)-2-hydroxy-3-oxobutyl phosphate + 5-amino-6-(D-ribitylamino)uracil = 6,7-dimethyl-8-(1-D-ribityl)lumazine + phosphate + 2 H2O + H(+) [RHEA:26152]
